A KEGG organism pathway
Organism: Halomonas litopenaei (Prokaryotes > Bacteria > other Gammaproteobacteria > Halomonas)
Projected from a reference pathway through KEGG orthologs, so not all of it need apply to this organism.
Only part of this genome's gene assignments is listed here.

Interactions and regulation (reference wiring, genes placed by orthology):
- Key: -> activation, -| inhibition, => induced expression, =| repressed expression, --- binding, -+- dissociation, ..> indirect effect, -/- lost interaction, ... state change.
- beta-Lactam antibiotics -| mrdA

Genes:
- mrdA (ACS8MR_12535): penicillin-binding protein 2 [K05515; EC 3.4.16.4]

The pathway described above: beta-Lactam resistance - Halomonas litopenaei
KEGG pathway hlb01501
Class: Human Diseases > Drug resistance: antimicrobial
